A KEGG organism pathway
Organism: Sylvia atricapilla (blackcap) (Eukaryotes > Animals > Birds > Passeriformes)
The steps and any description are KEGG's general ones. This genome's genes are matched to them by orthology.
Only part of this genome's gene assignments is listed here.

Interactions and regulation (reference wiring, genes placed by orthology):
  Key: -> activation, -| inhibition, => induced expression, =| repressed expression, --- binding, -+- dissociation, ..> indirect effect, -/- lost interaction, ... state change.
  CASP3 -> XKR9 group (XKR9, XKR6, XKR7, XKR4)
  CASP3 -| ATP8A2 group (ATP8A2, ATP8A1, ATP11A, ATP11B, ATP11C, 136374683 [ATP11])
  XKR9 group --- BSG
  XKR9 group ... Phosphatidylserine
  Phosphatidylserine --- MFGE8; GAS6; PROS1; ADGRB1; 136367526 [TIMD4]/136367527 [HAVCR1]; STAB1/STAB2
  MFGE8 --- ITGAV
  ITGAV --- ITGB3/ITGB5
  ITGB3/ITGB5 --- PTK2
  PTK2 phosphorylates BCAR1
  BCAR1 --- CRKL/CRK
  CRKL/CRK -> DOCK1 (binding/association)
  DOCK1 -> RAC1
  RAC1 -> ABCA7/ABCA1
  GAS6 --- MERTK; TYRO3
  MERTK -> MAPK1 (indirect effect)
  MAPK1 => PTGS2; ATP2A2/ATP2A3 (indirect effect)
  PTGS2 -> Prostaglandin E2 (indirect effect)
  Prostaglandin E2 -> PTGER2/PTGER4
  PTGER2/PTGER4 -> CREB1 (indirect effect)
  ATP2A2/ATP2A3 -| CAMK2D group (CAMK2D, CAMK2G, CAMK2A, CAMK2B) (indirect effect)
  CAMK2D group phosphorylates MAPK11 group (MAPK11, MAPK12, MAPK13, MAPK14)
  MAPK11 group phosphorylates MAPKAPK2
  MAPKAPK2 ... ALOX5 (phosphorylation)
  TYRO3 --- ELMO1
  ELMO1 --- DOCK1
  PROS1 --- MERTK; TYRO3
  ADGRB1 --- ELMO1
  136367526 [TIMD4]/136367527 [HAVCR1] -> RAC1
  STAB1/STAB2 --- GULP1
  GULP1 -> RAC1
  ATP8A2 group --- CDC50A/136375403 [TMEM30]
  ATP8A2 group ... Phosphatidylserine
  ATP --- P2RY2/P2RY12
  UTP --- P2RY2/P2RY12
  Sphingosine 1-phosphate --- S1PR1
  S1PR1 -> NFATC2/NFATC1/NFATC3
  NFATC2/NFATC1/NFATC3 => HIF1A/ARNT
  136366519 [CX3CL1] --- 136362499 [CX3CR1]
  136362499 [CX3CR1] => MERTK (indirect effect)
  THBS1 --- CD36
  CD36 -> MAP2K1/MAP2K2 (indirect effect)
  MAP2K1/MAP2K2 phosphorylates MAPK1
  ANO6 group (ANO6, ANO3, ANO4, ANO5, ANO9) ... Phosphatidylserine
  CD47 --- 136368520 [SIRPA_B1_G]/136368521 [SIRPA_B1_G]
  136368520 [SIRPA_B1_G]/136368521 [SIRPA_B1_G] -> PTPN6; PTPN11; PECAM1
  PECAM1 -> PTPN6
  PECAM1 --- PECAM1
  ADAM17 group (ADAM17, ADAM10, ADAM9, 136363968 [ADAM9]) -| MERTK
  MEGF11/MEGF10 --- C1QA/C1QB/C1QC; GULP1
  C1QA/C1QB/C1QC --- LRP1; SCARF1
  LRP1 --- GULP1
  SCARF1 --- GULP1
  JAK2 phosphorylates MAPK1
  MAPK1 -> CEBPB
  CEBPB => PPARG
  PPARG --- RXRA
  PPARG => MERTK; GAS6; MFGE8; CD36
  RAB5A/RAB5C --- TGFBRAP1 group (TGFBRAP1, VPS8, VPS11, VPS16, VPS18, VPS33A)
  S-Adenosyl-L-methionine -> DNMT3A
  DNMT3A -| DUSP4 group (DUSP4, DUSP16, DUSP8, DUSP5, DUSP7) (indirect effect)
  DUSP4 group -| MAPK1
  NAD+ -> SIRT1
  SIRT1 -> PBX1
  PBX1 => IL10
  SLC66A1 ... L-Arginine
  VPS11 group (VPS11, VPS16, VPS18, VPS33A, VPS39, VPS41) --- RAB7A/RAB7B
  NR1H3 => ABCA7/ABCA1
  PLA2G15 -> PPARD/PPARG

Genes:
  UQCRFS1 (136366675): ubiquinol-cytochrome c reductase iron-sulfur subunit [K00411; EC 7.1.1.8]
  ALOX5 (136364213): arachidonate 5-lipoxygenase [K00461; EC 1.13.11.34]
  ARG2 (136362652): arginase [K01476; EC 3.5.3.1]
  ODC1 (136358785): ornithine decarboxylase [K01581; EC 4.1.1.17]
  CASP3 (136359997): (RefSeq) caspase-3 [K02187; EC 3.4.22.56]
  PANX1 (136375675): pannexin 1 [K03443]
  PROS1 (136375356): protein S [K03908]
  C1QA (136370796): complement C1q subcomponent subunit A [K03986]
  C1QB (136370798): complement C1q subcomponent subunit B [K03987]
  C1QC (136370795): complement C1q subcomponent subunit C [K03988]
  136362499: CX3C chemokine receptor 1 [K04192]
  PTGER2 (136362732): prostaglandin E receptor 2 [K04259]
  PTGER4 (136373625): prostaglandin E receptor 4 [K04261]
  P2RY2 (136375340): P2Y purinoceptor 2 [K04269]
  S1PR1 (136365025): (RefSeq) sphingosine 1-phosphate receptor 1 [K04288]
  P2RY12 (136365294): P2Y purinoceptor 12 [K04298]
  MAP2K1 (136366905): dual specificity mitogen-activated protein kinase kinase 1 [K04368; EC 2.7.12.2]
  MAP2K2 (136371752): dual specificity mitogen-activated protein kinase kinase 2 [K04369; EC 2.7.12.2]
  MAPK1 (136368917): mitogen-activated protein kinase 1 [K04371; EC 2.7.11.24]
  RAC1 (136367855): Ras-related C3 botulinum toxin substrate 1 [K04392]
  CASP7 (136364021): (RefSeq) LOW QUALITY PROTEIN: caspase-7 [K04397; EC 3.4.22.60]
  CRKL (136368802): C-crk adapter molecule crk [K04438]
  CRK (136370074): C-crk adapter molecule crk [K04438]
  MAPK11 (136360983): p38 MAP kinase [K04441; EC 2.7.11.24]
  MAPK12 (136361257): p38 MAP kinase [K04441; EC 2.7.11.24]
  MAPK13 (136371636): p38 MAP kinase [K04441; EC 2.7.11.24]
  MAPK14 (136371637): p38 MAP kinase [K04441; EC 2.7.11.24]
  MAPKAPK2 (136371735): mitogen-activated protein kinase-activated protein kinase 2 [K04443; EC 2.7.11.1]
  NFATC1 (136364080): nuclear factor of activated T-cells, cytoplasmic 1 [K04446]
  JAK2 (136374153): Janus kinase 2 [K04447; EC 2.7.10.2]
  DUSP4 (136360474): dual specificity protein phosphatase [K04459; EC 3.1.3.16, 3.1.3.48]
  DUSP16 (136361477): dual specificity protein phosphatase [K04459; EC 3.1.3.16, 3.1.3.48]
  DUSP8 (136362423): dual specificity protein phosphatase [K04459; EC 3.1.3.16, 3.1.3.48]
  DUSP5 (136364039): dual specificity protein phosphatase [K04459; EC 3.1.3.16, 3.1.3.48]
  DUSP7 (136366024): dual specificity protein phosphatase [K04459; EC 3.1.3.16, 3.1.3.48]
  PPARD (136371635): peroxisome proliferator-activated receptor delta [K04504]
  CAMK2D (136360795): calcium/calmodulin-dependent protein kinase (CaM kinase) II [K04515; EC 2.7.11.17]
  CAMK2G (136364262): calcium/calmodulin-dependent protein kinase (CaM kinase) II [K04515; EC 2.7.11.17]
  CAMK2A (136367494): calcium/calmodulin-dependent protein kinase (CaM kinase) II [K04515; EC 2.7.11.17]
  CAMK2B (136372563): calcium/calmodulin-dependent protein kinase (CaM kinase) II [K04515; EC 2.7.11.17]
  LRP1 (136372728): (RefSeq) prolow-density lipoprotein receptor-related protein 1 [K04550]
  ADGRB1 (136372315): (RefSeq) adhesion G protein-coupled receptor B1 [K04596]
  SPHK1 (136369295): sphingosine kinase [K04718; EC 2.7.1.91]
  TYRO3 (136362569): TYRO3 protein tyrosine kinase 3 [K05116; EC 2.7.10.1]
  MERTK (136359739): c-mer proto-oncogene tyrosine kinase [K05117; EC 2.7.10.1]
  IL10 (136371461): interleukin 10 [K05443]
  GAS6 (136357996): growth arrest-specific 6 [K05464]
  136366519: C-X3-C motif chemokine 1 [K05508]
  ABCA7 (136371920): ATP-binding cassette, subfamily A (ABC1), member 1 [K05641]
  ABCA1 (136373758): ATP-binding cassette, subfamily A (ABC1), member 1 [K05641]
  PTPN6 (136375537): tyrosine-protein phosphatase non-receptor type 6 [K05697; EC 3.1.3.48]
  PTK2 (136372150): focal adhesion kinase 1 [K05725; EC 2.7.10.2]
  BCAR1 (136366595): breast cancer anti-estrogen resistance 1 [K05726]
  ATP2A2 (136369072): P-type Ca2+ transporter type 2A [K05853; EC 7.2.2.10]
  ATP2A3 (136370005): P-type Ca2+ transporter type 2A [K05853; EC 7.2.2.10]
  CREB1 (136363424): cyclic AMP-responsive element-binding protein 1 [K05870]
  ADAM17 (136358794): (RefSeq) disintegrin and metalloproteinase domain-containing protein 17 isoform X1 [K06059; EC 3.4.24.86]
  PLA2G15 (136366624): lysophospholipase III [K06129; EC 3.1.1.5]
  CD36 (136361070): (RefSeq) platelet glycoprotein 4 [K06259]
  CD47 (136375267): (RefSeq) leukocyte surface antigen CD47 isoform X1 [K06266]
  CD24 (136358984): (RefSeq) signal transducer CD24 [K06469]
  PECAM1 (136369492): (RefSeq) platelet endothelial cell adhesion molecule isoform X1 [K06471]
  ITGAV (136363341): (RefSeq) integrin alpha-V [K06487]
  ITGB3 (136372283): (RefSeq) integrin beta-3 isoform X1 [K06493]
  BSG (136371885): (RefSeq) basigin isoform X1 [K06535]
  136368520: tyrosine-protein phosphatase non-receptor type substrate 1-like [K06551]
  136368521: tyrosine-protein phosphatase non-receptor type substrate 1-like [K06551]
  ITGB5 (136363668): integrin beta 5 [K06588]
  ADAM10 (136367115): (RefSeq) disintegrin and metalloproteinase domain-containing protein 10 isoform X1 [K06704; EC 3.4.24.81]
  136363968: disintegrin and metalloproteinase domain-containing protein 9-like [K06834; EC 3.4.24.-]
  ADAM9 (136372637): (RefSeq) disintegrin and metalloproteinase domain-containing protein 9 [K06834; EC 3.4.24.-]
  PTPN11 (136369011): tyrosine-protein phosphatase non-receptor type 11 [K07293; EC 3.1.3.48]
  SLC2A1 (136370858): MFS transporter, SP family, solute carrier family 2 (facilitated glucose transporter), member 1 [K07299]
  RAB14 (136369833): Ras-related protein Rab-14 [K07881]
  RAB5A (136361640): Ras-related protein Rab-5A [K07887]
  RAB5C (136372079): Ras-related protein Rab-5C [K07889]
  RAB7A (136365952): ras-related protein Rab-7a [K07897; EC 3.6.5.2]
  RAB7B (136371728): ras-related protein Rab-7b [K07898]
  RAB17 (136363814): Ras-related protein Rab-17 [K07909]
  SLC16A1 (136371679): MFS transporter, MCT family, solute carrier family 16 (monocarboxylic acid transporters), member 1 [K08179]
  HIF1A (136362789): hypoxia-inducible factor 1-alpha isoform X1 [K08268]
  RXRA (136369793): retinoid X receptor alpha [K08524]
  PPARG (136366091): peroxisome proliferator-activated receptor gamma [K08530]
  NR1H3 (136362514): liver X receptor alpha [K08536]
  CPT1A (136362465): carnitine O-palmitoyltransferase 1, liver isoform [K08765; EC 2.3.1.21]
  ARNT (136372935): aryl hydrocarbon receptor nuclear translocator [K09097]
  PBX1 (136364751): pre-B-cell leukemia transcription factor 1 [K09355]
  CEBPB (136368649): CCAAT/enhancer binding protein (C/EBP), beta [K10048]
  CH25H (136364189): cholesterol 25-hydroxylase [K10223; EC 1.14.99.38]
  SIRT1 (136364444): NAD-dependent protein deacetylase sirtuin 1 [K11411; EC 2.3.1.286]
  PTGS2 (136364697): prostaglandin-endoperoxide synthase 2 [K11987; EC 1.14.99.1]
  ELMO1 (136362955): engulfment and cell motility protein 1 [K12366]
  SGK1 (136359105): serum/glucocorticoid-regulated kinase 1 [K13302; EC 2.7.11.1]
  DOCK1 (136363948): dedicator of cytokinesis protein 1 [K13708]
  ATP8A2 (136357642): phospholipid-transporting ATPase [K14802; EC 7.6.2.1]
  ATP8A1 (136360097): phospholipid-transporting ATPase [K14802; EC 7.6.2.1]
  PLA2G6 (136361821): calcium-independent phospholipase A2 [K16343; EC 3.1.1.4]
  THBS1 (136362665): thrombospondin 1 [K16857]
  MFGE8 (136366981): lactadherin [K17253]
  NFATC2 (136368620): nuclear factor of activated T-cells, cytoplasmic 2 [K17332]
  NFATC3 (136366626): nuclear factor of activated T-cells, cytoplasmic 3 [K17333]
  DNMT3A (136358641): DNA (cytosine-5)-methyltransferase 3 [K17398; EC 2.1.1.37]
  STAB2 (136361798): stabilin-2 [K19013]
  STAB1 (136366030): stabilin-1 [K19020]
  ANO5 (136362208): anoctamin-5 [K19480]
  ANO3 (136362160): anoctamin-3 [K19498]
  ANO4 (136361441): anoctamin-4 [K19499]
  ANO6 (136361271): anoctamin-6 [K19500]
  ANO9 (136362040): anoctamin-9 [K19503]
  CPT1B (136361189): carnitine O-palmitoyltransferase 1, muscle isoform [K19523; EC 2.3.1.21]
  TGFBRAP1 (136357974): vacuolar protein sorting-associated protein 3 [K20177]
  VPS8 (136365596): vacuolar protein sorting-associated protein 8 [K20178]
  VPS11 (136371057): LOW QUALITY PROTEIN: vacuolar protein sorting-associated protein 11 homolog [K20179]
  VPS16 (136360344): vacuolar protein sorting-associated protein 16 homolog [K20180]
  VPS18 (136362549): vacuolar protein sorting-associated protein 18 homolog isoform X1 [K20181]
  VPS33A (136369046): vacuolar protein sorting-associated protein 33A isoform X1 [K20182]
  VPS39 (136362580): vam6/Vps39-like protein [K20183]
  VPS41 (136363618): vacuolar protein sorting-associated protein 41 homolog isoform X1 [K20184]
  136367527: hepatitis A virus cellular receptor 1 homolog isoform X1 [K20413]
  GULP1 (136363345): PTB domain-containing engulfment adapter protein 1 [K23285]
  SLC66A1 (136370805): solute carrier family 66 (lysosomal lysine-arginine transporter), member 1 [K23678]
  MEGF11 (136366908): multiple epidermal growth factor-like domains protein 10/11 [K24068]
  MEGF10 (136374651): multiple epidermal growth factor-like domains protein 10/11 [K24068]
  SCARF1 (136370080): scavenger receptor class F member 1 [K24318]
  XKR6 (136358678): XK-related protein 4/6/7 [K26811]
  XKR7 (136368493): XK-related protein 4/6/7 [K26811]
  XKR4 (136370142): XK-related protein 4/6/7 [K26811]
  XKR9 (136370977): XK-related protein 9 [K26814]
  ATP11A (136358015): phospholipid-transporting ATPase [K26934; EC 7.6.2.1]
  ATP11B (136365400): phospholipid-transporting ATPase [K26934; EC 7.6.2.1]
  ATP11C (136374029): phospholipid-transporting ATPase [K26934; EC 7.6.2.1]
  136374683: phospholipid-transporting ATPase [K26934; EC 7.6.2.1]
  CDC50A (136358891): cell cycle control protein 50 [K26935]
  136375403: cell cycle control protein 50 [K26935]
  136367526: T-cell immunoglobulin and mucin domain-containing protein 4 [K26936]

Name of this pathway: Efferocytosis - Sylvia atricapilla (blackcap)
KEGG pathway sati04148
Class: Cellular Processes > Transport and catabolism
